Urate degradation in Nyctibius bracteatus

Class: Purine metabolism. Proteins placed by automatic annotation (unreviewed entries).

Sub-pathway: (S)-allantoin from urate
Step 1 of 3: factor independent urate hydroxylase (EC 1.7.3.3). Genes: Uox (NYCBRA_R09251, A0A7K8STQ3)
  urate + O2 + H2O = 5-hydroxyisourate + H2O2 [RHEA:21368]
